Organism: Actinomadura chibensis. Proteins placed by automatic annotation (unreviewed entries).

Sub-pathway: FAD from FMN
Step 1 of 1: FAD synthase (EC 2.7.7.2); riboflavin kinase (EC 2.7.1.26). Genes: FXF69_26830 (A0A5D0NGA1)
  FMN + ATP + H(+) = FAD + diphosphate [RHEA:17237]
  riboflavin + ATP = FMN + ADP + H(+) [RHEA:14357]

Pathway: FAD biosynthesis (cofactor biosynthesis) in Actinomadura chibensis.
